FCHO1: predicted functional interactions
Reactome functional interaction network. Organism: Homo sapiens.

FCHO1 has a predicted functional interaction (classifier score) with FCHO2 (0.98), ITSN2 (0.90).